Organism: Lactobacillus kimbladii. Proteins placed by automatic annotation (unreviewed entries).

Sub-pathway: 4-methyl-5-(2-phosphoethyl)-thiazole from 5-(2-hydroxyethyl)-4-methylthiazole
Step 1 of 1: hydroxyethylthiazole kinase (EC 2.7.1.50). Genes: thiM (JF75_18280, A0A0F4L871)
  5-(2-hydroxyethyl)-4-methylthiazole + ATP = 4-methyl-5-(2-phosphooxyethyl)-thiazole + ADP + H(+) [RHEA:24212]

Sub-pathway: thiamine phosphate from 4-amino-2-methyl-5-diphosphomethylpyrimidine and 4-methyl-5-(2-phosphoethyl)-thiazole
Step 1 of 1: thiamine phosphate synthase (EC 2.5.1.3). Genes: thiE (JF75_18300, A0A0F4L7K1)
  4-methyl-5-(2-phosphooxyethyl)-thiazole + 4-amino-2-methyl-5-(diphosphooxymethyl)pyrimidine + H(+) = thiamine phosphate + diphosphate [RHEA:22328]
  2-(2-carboxy-4-methylthiazol-5-yl)ethyl phosphate + 4-amino-2-methyl-5-(diphosphooxymethyl)pyrimidine + 2 H(+) = thiamine phosphate + CO2 + diphosphate [RHEA:47848]
  2-[(2R,5Z)-2-carboxy-4-methylthiazol-5(2H)-ylidene]ethyl phosphate + 4-amino-2-methyl-5-(diphosphooxymethyl)pyrimidine + 2 H(+) = thiamine phosphate + CO2 + diphosphate [RHEA:47844]

Not placed at a step:
Member: tRNA uracil 4-sulfurtransferase (EC 2.8.1.4). Genes: thiI (JF75_08450, A0A0F4LLU3)
  [ThiI sulfur-carrier protein]-S-sulfanyl-L-cysteine + a uridine in tRNA + 2 reduced [2Fe-2S]-[ferredoxin] + ATP + H(+) = [ThiI sulfur-carrier protein]-L-cysteine + a 4-thiouridine in tRNA + 2 oxidized [2Fe-2S]-[ferredoxin] + AMP + diphosphate [RHEA:24176]
  [ThiS sulfur-carrier protein]-C-terminal Gly-Gly-AMP + S-sulfanyl-L-cysteinyl-[cysteine desulfurase] + AH2 = [ThiS sulfur-carrier protein]-C-terminal-Gly-aminoethanethioate + L-cysteinyl-[cysteine desulfurase] + A + AMP + 2 H(+) [RHEA:43340]
Member: aminopyrimidine aminohydrolase (EC 3.5.99.2). Genes: JF75_18270 (A0A0F4L982)
  4-amino-5-aminomethyl-2-methylpyrimidine + H2O = 4-amino-5-hydroxymethyl-2-methylpyrimidine + NH4(+) [RHEA:31799]
  thiamine + H2O = 5-(2-hydroxyethyl)-4-methylthiazole + 4-amino-5-hydroxymethyl-2-methylpyrimidine + H(+) [RHEA:17509]

Pathway: thiamine diphosphate biosynthesis (cofactor biosynthesis) in Lactobacillus kimbladii.
